Heme A biosynthesis in Actibacterium mucosum KCTC 23349

Class: Porphyrin-containing compound metabolism. Proteins placed by automatic annotation (unreviewed entries).

Sub-pathway: heme A from heme O
Step 1 of 1: heme a synthase (EC 1.17.99.9). Genes: ctaA (ACMU_07250, A0A037ZME5)
  Fe(II)-heme o + 2 A + H2O = Fe(II)-heme a + 2 AH2 [RHEA:63388]
